N-acetylmuramate degradation in Streptomyces chattanoogensis

Class: Amino-sugar metabolism. Proteins placed by automatic annotation (unreviewed entries).

Member: N-acetylmuramic acid 6-phosphate etherase (EC 4.2.1.126). Genes: murQ (ADL29_04785, A0A0N0XZE7)
  N-acetyl-D-muramate 6-phosphate + H2O = N-acetyl-D-glucosamine 6-phosphate + (R)-lactate [RHEA:26410]
